# Peptidoglycan biosynthesis - Salinimonas iocasae
KEGG pathway salk00550
Organism: Salinimonas iocasae (Prokaryotes > Bacteria > other Gammaproteobacteria > Salinimonas)
Genes are placed on KEGG's reference pathway by orthology. The organism may not use every step.
Class: Metabolism > Glycan biosynthesis and metabolism

## Reactions
UDP-N-acetyl-alpha-D-glucosamine => UDP-N-acetyl-3-(1-carboxyvinyl)-D-glucosamine. Phosphoenolpyruvate + UDP-N-acetyl-alpha-D-glucosamine <=> UDP-N-acetyl-3-(1-carboxyvinyl)-D-glucosamine + Orthophosphate (R00660, EC 2.5.1.7). Catalysed by UDP-N-acetylglucosamine 1-carboxyvinyltransferase: murA (FBQ74_13885).
UDP-N-acetyl-3-(1-carboxyvinyl)-D-glucosamine => UDP-N-acetylmuramate. UDP-N-acetylmuramate + NAD+ <=> UDP-N-acetyl-3-(1-carboxyvinyl)-D-glucosamine + NADH + H+ (R03191, EC 1.3.1.98). Catalysed by UDP-N-acetylmuramate dehydrogenase: murB (FBQ74_02540).
UDP-N-acetylmuramate => UDP-N-acetylmuramoyl-L-alanine. ATP + UDP-N-acetylmuramate + L-Alanine <=> ADP + Orthophosphate + UDP-N-acetylmuramoyl-L-alanine (R03193, EC 6.3.2.8). Catalysed by UDP-N-acetylmuramate--alanine ligase: murC (FBQ74_04420).
UDP-N-acetylmuramoyl-L-alanine => UDP-N-acetylmuramoyl-L-alanyl-D-glutamate. ATP + UDP-N-acetylmuramoyl-L-alanine + D-Glutamate <=> ADP + Orthophosphate + UDP-N-acetylmuramoyl-L-alanyl-D-glutamate (R02783, EC 6.3.2.9). Catalysed by UDP-N-acetylmuramoylalanine--D-glutamate ligase: murD (FBQ74_04405).
UDP-N-acetylmuramoyl-L-alanyl-gamma-D-glutamyl-L-lysine + D-Alanyl-D-alanine => UDPMurNAc(oyl-L-Ala-D-gamma-Glu-L-Lys-D-Ala-D-Ala). ATP + UDP-N-acetylmuramoyl-L-alanyl-gamma-D-glutamyl-L-lysine + D-Alanyl-D-alanine <=> ADP + Orthophosphate + UDPMurNAc(oyl-L-Ala-D-gamma-Glu-L-Lys-D-Ala-D-Ala) (R04573, EC 6.3.2.10). Catalysed by UDP-N-acetylmuramoyl-tripeptide--D-alanyl-D-alanine ligase: murF (FBQ74_04395).
UDPMurNAc(oyl-L-Ala-D-gamma-Glu-L-Lys-D-Ala-D-Ala) + di-trans,poly-cis-Undecaprenyl phosphate => MurAc(oyl-L-Ala-D-gamma-Glu-L-Lys-D-Ala-D-Ala)-diphospho-undecaprenol. UDPMurNAc(oyl-L-Ala-D-gamma-Glu-L-Lys-D-Ala-D-Ala) + di-trans,poly-cis-Undecaprenyl phosphate <=> UMP + MurAc(oyl-L-Ala-D-gamma-Glu-L-Lys-D-Ala-D-Ala)-diphospho-undecaprenol (R05629, EC 2.7.8.13). Catalysed by phospho-N-acetylmuramoyl-pentapeptide-transferase: mraY (FBQ74_04400).
MurAc(oyl-L-Ala-D-gamma-Glu-L-Lys-D-Ala-D-Ala)-diphospho-undecaprenol => Undecaprenyl-diphospho-N-acetylmuramoyl-(N-acetylglucosamine)-L-alanyl-gamma-D-glutamyl-L-lysyl-D-alanyl-D-alanine. MurAc(oyl-L-Ala-D-gamma-Glu-L-Lys-D-Ala-D-Ala)-diphospho-undecaprenol + UDP-N-acetyl-alpha-D-glucosamine <=> Undecaprenyl-diphospho-N-acetylmuramoyl-(N-acetylglucosamine)-L-alanyl-gamma-D-glutamyl-L-lysyl-D-alanyl-D-alanine + UDP (R05662, EC 2.4.1.227). Catalysed by UDP-N-acetylglucosamine--N-acetylmuramyl-(pentapeptide) pyrophosphoryl-undecaprenol N-acetylglucosamine transferase: murG (FBQ74_04415).
UDP-N-acetylmuramoyl-L-alanyl-D-glutamate => UDP-N-acetylmuramoyl-L-alanyl-gamma-D-glutamyl-meso-2,6-diaminopimelate. ATP + UDP-N-acetylmuramoyl-L-alanyl-D-glutamate + meso-2,6-Diaminoheptanedioate <=> ADP + Orthophosphate + UDP-N-acetylmuramoyl-L-alanyl-gamma-D-glutamyl-meso-2,6-diaminopimelate (R02788, EC 6.3.2.13). Catalysed by UDP-N-acetylmuramoyl-L-alanyl-D-glutamate--2,6-diaminopimelate ligase: FBQ74_04390.
UDP-N-acetylmuramoyl-L-alanyl-gamma-D-glutamyl-meso-2,6-diaminopimelate + D-Alanyl-D-alanine => UDP-N-acetylmuramoyl-L-alanyl-D-glutamyl-6-carboxy-L-lysyl-D-alanyl-D-alanine. ATP + UDP-N-acetylmuramoyl-L-alanyl-gamma-D-glutamyl-meso-2,6-diaminopimelate + D-Alanyl-D-alanine <=> ADP + Orthophosphate + UDP-N-acetylmuramoyl-L-alanyl-D-glutamyl-6-carboxy-L-lysyl-D-alanyl-D-alanine (R04617, EC 6.3.2.10). Catalysed by UDP-N-acetylmuramoyl-tripeptide--D-alanyl-D-alanine ligase: murF.
UDP-N-acetylmuramoyl-L-alanyl-D-glutamyl-6-carboxy-L-lysyl-D-alanyl-D-alanine + di-trans,poly-cis-Undecaprenyl phosphate => Undecaprenyl-diphospho-N-acetylmuramoyl-L-alanyl-D-glutamyl-meso-2,6-diaminopimeloyl-D-alanyl-D-alanine. UDP-N-acetylmuramoyl-L-alanyl-D-glutamyl-6-carboxy-L-lysyl-D-alanyl-D-alanine + di-trans,poly-cis-Undecaprenyl phosphate <=> UMP + Undecaprenyl-diphospho-N-acetylmuramoyl-L-alanyl-D-glutamyl-meso-2,6-diaminopimeloyl-D-alanyl-D-alanine (R05630, EC 2.7.8.13). Catalysed by phospho-N-acetylmuramoyl-pentapeptide-transferase: mraY.
Undecaprenyl-diphospho-N-acetylmuramoyl-L-alanyl-D-glutamyl-meso-2,6-diaminopimeloyl-D-alanyl-D-alanine => Undecaprenyl-diphospho-N-acetylmuramoyl-(N-acetylglucosamine)-L-alanyl-D-glutamyl-meso-2,6-diaminopimeloyl-D-alanyl-D-alanine. Undecaprenyl-diphospho-N-acetylmuramoyl-L-alanyl-D-glutamyl-meso-2,6-diaminopimeloyl-D-alanyl-D-alanine + UDP-N-acetyl-alpha-D-glucosamine <=> Undecaprenyl-diphospho-N-acetylmuramoyl-(N-acetylglucosamine)-L-alanyl-D-glutamyl-meso-2,6-diaminopimeloyl-D-alanyl-D-alanine + UDP (R05032, EC 2.4.1.227). Catalysed by UDP-N-acetylglucosamine--N-acetylmuramyl-(pentapeptide) pyrophosphoryl-undecaprenol N-acetylglucosamine transferase: murG.
UDP-N-acetyl-3-(1-carboxyvinyl)-D-glucosamine => UDP-N-acetylmuramate. UDP-N-acetylmuramate + NADP+ <=> UDP-N-acetyl-3-(1-carboxyvinyl)-D-glucosamine + NADPH + H+ (R03192, EC 1.3.1.98). Catalysed by UDP-N-acetylmuramate dehydrogenase: murB.
D-Alanine <=> D-Alanyl-D-alanine. ATP + 2 D-Alanine <=> ADP + Orthophosphate + D-Alanyl-D-alanine (R01150, EC 6.3.2.4). Catalysed by D-alanine-D-alanine ligase: FBQ74_04425.
trans,trans-Farnesyl diphosphate => di-trans,poly-cis-Undecaprenyl diphosphate. trans,trans-Farnesyl diphosphate + 8 Isopentenyl diphosphate <=> di-trans,poly-cis-Undecaprenyl diphosphate + 8 Diphosphate (R06447, EC 2.5.1.31). Catalysed by undecaprenyl diphosphate synthase: uppS (FBQ74_12925).
di-trans,poly-cis-Undecaprenyl diphosphate => di-trans,poly-cis-Undecaprenyl phosphate. di-trans,poly-cis-Undecaprenyl diphosphate + H2O <=> di-trans,poly-cis-Undecaprenyl phosphate + Orthophosphate (R05627, EC 3.6.1.27). Catalysed by undecaprenyl-diphosphatase: FBQ74_14255; undecaprenyl-diphosphatase: FBQ74_00875.

## Other genes on the map
FBQ74_15580: penicillin-binding protein 1A [K05366; EC 2.4.99.28, 3.4.16.4]
mrcB (FBQ74_15770): penicillin-binding protein 1B [K05365; EC 2.4.99.28, 3.4.16.4]
ftsW (FBQ74_04410): cell division protein FtsW [K03588; EC 2.4.99.28]
rodA (FBQ74_09120): rod shape-determining protein RodA [K05837; EC 2.4.99.28]
mrdA (FBQ74_09115): penicillin-binding protein 2 [K05515; EC 3.4.16.4]
FBQ74_04385: peptidoglycan glycosyltransferase FtsI [K03587; EC 3.4.16.4]
FBQ74_09130: D-alanyl-D-alanine carboxypeptidase [K07258; EC 3.4.16.4]
